NEUROD1: predicted functional interactions
Reactome functional interaction network. Organism: Homo sapiens.

NEUROD1 has a predicted functional interaction (classifier score) with TCF12 (0.93), TCF3 (0.98), TCF4 (0.96).